238.47 (emmamglass/ProbioticsAndWomensHealth): Fatty acid biosynthesis
Organism: Elizabethkingia meningoseptica
32 reactions and 26 genes.
The model file names no subsystems; reactions are grouped by the subsystem or pathway that their identifiers have in BiGG, VMH, KEGG or MetaCyc, so a group may be only a fragment of its pathway.
The model names genes by KEGG entries, such as emg:BBD33_03945. These are probably homologs, not this organism's own genes.

reaction | equation | compartment | EC | gene rule | PMID
ACCOACr | ATP + Acetyl-CoA + H2CO3 => ADP + Phosphate + H+ + Malonyl-CoA | cytosol | 6.4.1.2 | emg:BBD33_03945 or emg:BBD33_02015 or emg:BBD33_02010 or emg:BBD33_02060 | -
FabD | H+ + Malonyl-CoA + ACP <=> CoA + Malonyl-acyl-carrierprotein- | cytosol | 2.3.1.39, 2.3.1.85, 2.3.1.86 | emg:BBD33_04900 | -
3-oxo-hexanoyl-[acyl-carrier protein] synthase | Malonyl-acyl-carrierprotein- + Butyryl-ACP <=> CO2 + 3-Oxohexanoyl-[acp] + ACP | cytosol | 2.3.1.179, 2.3.1.180, 2.3.1.41 | fjo:Fjoh_4313 or emg:BBD33_16450 or emg:BBD33_14370 or emg:BBD33_01665 | -
3-Hydroxyhexanoyl-[Acyl-Carrier Protein] Reductase | D-3-Hydroxyhexanoyl-[acp] + NADP <=> 3-Oxohexanoyl-[acp] + NADPH | cytosol | 1.1.1.100, 2.3.1.85, 2.3.1.86 | htu:Htur_3779 or riv:Riv7116_5337 or cben:EG339_20120 or brw:GOP56_10450 or bbe:BBR47_56790 or rat:M949_0368 or plw:D5F53_31075 or emg:BBD33_15380 or emg:BBD33_03450 or ffa:FFWV33_19080 or ppm:PPSC2_23860 | -
3-oxoacyl-[acyl-carrier-protein] synthase | Myristoyl-ACP + Malonyl-acyl-carrierprotein- <=> CO2 + 3-oxohexadecanoyl-acp + ACP | cytosol | 2.3.1.179, 2.3.1.180, 2.3.1.41 | fjo:Fjoh_4313 or emg:BBD33_16450 or emg:BBD33_14370 or emg:BBD33_01665 | -
(3R)-3-Hydroxypalmitoyl-[acyl-carrier-protein]:NADP+ oxidoreductase | R-3-hydroxypalmitoyl-acyl-carrierprotein- + NADP + 2 H+ <=> 3-oxohexadecanoyl-acp + NADPH | cytosol | 1.1.1.100, 2.3.1.85, 2.3.1.86 | htu:Htur_3779 or riv:Riv7116_5337 or cben:EG339_20120 or brw:GOP56_10450 or bbe:BBR47_56790 or rat:M949_0368 or plw:D5F53_31075 or emg:BBD33_15380 or emg:BBD33_03450 or ffa:FFWV33_19080 or ppm:PPSC2_23860 | -
3-oxo-decanoyl-[acyl-carrier protein] synthase | Octanoyl-ACP + Malonyl-acyl-carrierprotein- <=> CO2 + 3-oxodecanoyl-acp + ACP | cytosol | 2.3.1.179, 2.3.1.180, 2.3.1.41 | fjo:Fjoh_4313 or emg:BBD33_16450 or emg:BBD33_14370 or emg:BBD33_01665 | -
(3R)-3-Hydroxydecanoyl-[acyl-carrier-protein]:NADP+ oxidoreductase | (R)-3-Hydroxydecanoyl-[acyl-carrier protein] + NADP <=> 3-oxodecanoyl-acp + NADPH + H+ | cytosol | 1.1.1.100, 2.3.1.85, 2.3.1.86 | htu:Htur_3779 or riv:Riv7116_5337 or cben:EG339_20120 or brw:GOP56_10450 or bbe:BBR47_56790 or rat:M949_0368 or plw:D5F53_31075 or emg:BBD33_15380 or emg:BBD33_03450 or ffa:FFWV33_19080 or ppm:PPSC2_23860 | -
Beta-Ketoacyl-Acp Synthetase | Dodecanoyl-ACP + Malonyl-acyl-carrierprotein- <=> CO2 + 3-oxotetradecanoyl-acp + ACP | cytosol | 2.3.1.179, 2.3.1.180, 2.3.1.41 | fjo:Fjoh_4313 or emg:BBD33_16450 or emg:BBD33_14370 or emg:BBD33_01665 | -
3-Oxo-Meristoyl-[Acyl-Carrier Protein] Reductase | NADP + HMA <=> 3-oxotetradecanoyl-acp + NADPH | cytosol | 1.1.1.100, 2.3.1.85, 2.3.1.86 | htu:Htur_3779 or riv:Riv7116_5337 or cben:EG339_20120 or brw:GOP56_10450 or bbe:BBR47_56790 or rat:M949_0368 or plw:D5F53_31075 or emg:BBD33_15380 or emg:BBD33_03450 or ffa:FFWV33_19080 or ppm:PPSC2_23860 | -
3-oxo-octanoyl-[acyl-carrier protein] synthase | H+ + Hexanoyl-ACP + Malonyl-acyl-carrierprotein- <=> CO2 + 3-oxooctanoyl-acp + ACP | cytosol | 2.3.1.179, 2.3.1.180, 2.3.1.41 | fjo:Fjoh_4313 or emg:BBD33_16450 or emg:BBD33_14370 or emg:BBD33_01665 | -
(3R)-3-Hydroxyoctanoyl-[acyl-carrier-protein]:NADP+ oxidoreductase | (R)-3-Hydroxyoctanoyl-[acyl-carrier protein] + NADP <=> 3-oxooctanoyl-acp + NADPH + H+ | cytosol | 1.1.1.100, 2.3.1.85, 2.3.1.86 | htu:Htur_3779 or riv:Riv7116_5337 or cben:EG339_20120 or brw:GOP56_10450 or bbe:BBR47_56790 or rat:M949_0368 or plw:D5F53_31075 or emg:BBD33_15380 or emg:BBD33_03450 or ffa:FFWV33_19080 or ppm:PPSC2_23860 | -
Acetoacetyl-[Acyl-Carrier Protein] Synthase | Acetyl-ACP + Malonyl-acyl-carrierprotein- <=> CO2 + Acetoacetyl-ACP + ACP | cytosol | 2.3.1.179, 2.3.1.180, 2.3.1.41 | fjo:Fjoh_4313 or emg:BBD33_16450 or emg:BBD33_14370 or emg:BBD33_01665 | -
(3R)-3-Hydroxybutanoyl-[acyl-carrier protein]:NADP+ oxidoreductase | (R)-3-Hydroxybutanoyl-[acyl-carrier protein] + NADP <=> Acetoacetyl-ACP + NADPH | cytosol | 1.1.1.100, 2.3.1.85, 2.3.1.86 | htu:Htur_3779 or riv:Riv7116_5337 or cben:EG339_20120 or brw:GOP56_10450 or bbe:BBR47_56790 or rat:M949_0368 or plw:D5F53_31075 or emg:BBD33_15380 or emg:BBD33_03450 or ffa:FFWV33_19080 or ppm:PPSC2_23860 | -
3-oxo-dodecanoyl-[acyl-carrier protein] synthase | Decanoyl-ACP + Malonyl-acyl-carrierprotein- <=> CO2 + 3-oxododecanoyl-acp + ACP | cytosol | 2.3.1.179, 2.3.1.180, 2.3.1.41 | fjo:Fjoh_4313 or emg:BBD33_16450 or emg:BBD33_14370 or emg:BBD33_01665 | -
3-Oxo-Dodecanoyl-[Acyl-Carrier Protein] Reductase | D-3-Hydroxydodecanoyl-[acp] + NADP <=> 3-oxododecanoyl-acp + NADPH | cytosol | 1.1.1.100, 2.3.1.85, 2.3.1.86 | htu:Htur_3779 or riv:Riv7116_5337 or cben:EG339_20120 or brw:GOP56_10450 or bbe:BBR47_56790 or rat:M949_0368 or plw:D5F53_31075 or emg:BBD33_15380 or emg:BBD33_03450 or ffa:FFWV33_19080 or ppm:PPSC2_23860 | -
3-Oxoacyl-[Acyl-Carrier-Protein] Synthase Homolog | H+ + hexadecanoyl-acp + Malonyl-acyl-carrierprotein- <=> 3-Oxostearoyl-[acp] + CO2 + ACP | cytosol | 2.3.1.-, 2.3.1.179, 2.3.1.41 | fjo:Fjoh_4313 or emg:BBD33_16450 or emg:BBD33_14370 or emg:BBD33_01665 | -
2enoyl-acp reductase (c4:0) | Butyryl-ACP + NAD <=> But-2-enoyl-[acyl-carrier protein] + NADH + 2 H+ | cytosol | 1.3.1.9, 2.3.1.86 | emg:BBD33_08250 or emg:BBD33_14605 | -
Crotonoyl-[Acyl-Carrier-Protein] Hydratase | (R)-3-Hydroxybutanoyl-[acyl-carrier protein] <=> H2O + But-2-enoyl-[acyl-carrier protein] | cytosol | 4.2.1.58 | emg:BBD33_08735 | -
C-acyltransferase(decarboxylating, oxoacyl- and enoyl-reducing) | Myristoyl-ACP + NAD <=> (2E)-Tetradecenoyl-[acp] + NADH + 2 H+ | cytosol | 1.3.1.9, 2.3.1.86 | emg:BBD33_08250 or emg:BBD33_14605 | -
Fatty-Acid Synthase | HMA <=> H2O + (2E)-Tetradecenoyl-[acp] | cytosol | 2.3.1.85, 2.3.1.86, 4.2.1.59 | emg:BBD33_08735 | -
Trans Dodec-2-Enoyl-[Acp] Reductase | Dodecanoyl-ACP + NAD <=> (2E)-Dodecenoyl-[acp] + NADH + 2 H+ | cytosol | 1.3.1.9, 2.3.1.86 | emg:BBD33_08250 or emg:BBD33_14605 | -
Fatty-Acid Synthase | D-3-Hydroxydodecanoyl-[acp] <=> H2O + (2E)-Dodecenoyl-[acp] | cytosol | 2.3.1.85, 2.3.1.86, 4.2.1.58 | emg:BBD33_08735 | -
2enoyl-acp reductase (c16:0) | hexadecanoyl-acp + NAD <=> (2E)-Hexadecenoyl-[acp] + NADH + H+ | cytosol | 1.3.1.9, 2.3.1.86 | emg:BBD33_08250 or emg:BBD33_14605 | -
Fatty-Acid Synthase | 2 H+ + R-3-hydroxypalmitoyl-acyl-carrierprotein- <=> H2O + (2E)-Hexadecenoyl-[acp] | cytosol | 2.3.1.85, 2.3.1.86, 4.2.1.61 | emg:BBD33_08735 | -
Trans Oct-2-Enoyl-[Acp] Reductase | NAD + Octanoyl-ACP <=> (2E)-Octenoyl-[acp] + NADH + H+ | cytosol | 1.3.1.9, 2.3.1.86 | emg:BBD33_08250 or emg:BBD33_14605 | -
Fatty-Acid Synthase | (R)-3-Hydroxyoctanoyl-[acyl-carrier protein] <=> H2O + (2E)-Octenoyl-[acp] | cytosol | 2.3.1.85, 2.3.1.86, 4.2.1.58 | emg:BBD33_08735 | -
2enoyl-acp reductase (c10:0) | Decanoyl-ACP + NAD <=> (2E)-Decenoyl-[acp] + NADH + 2 H+ | cytosol | 1.3.1.9, 2.3.1.86 | emg:BBD33_08250 or emg:BBD33_14605 | -
Fatty-Acid Synthase | (R)-3-Hydroxydecanoyl-[acyl-carrier protein] <=> H2O + H+ + (2E)-Decenoyl-[acp] | cytosol | 2.3.1.85, 2.3.1.86, 4.2.1.58 | emg:BBD33_08735 | -
Trans Hex-2-Enoyl-[Acp]-Reductase | Hexanoyl-ACP + NAD <=> (2E)-Hexenoyl-[acp] + NADH + H+ | cytosol | 1.3.1.9, 2.3.1.86 | emg:BBD33_08250 or emg:BBD33_14605 | -
Fatty-Acid Synthase | D-3-Hydroxyhexanoyl-[acp] <=> H2O + (2E)-Hexenoyl-[acp] | cytosol | 2.3.1.85, 2.3.1.86, 4.2.1.58 | emg:BBD33_08735 | -
Acyl-Coenzyme A Ligase | Palmitate + ATP + CoA => PPi + AMP + H+ + Palmitoyl-CoA | cytosol | 6.2.1.3 | emg:BBD33_07485 or emg:BBD33_10655 or bgm:CAL15_20670 | -

Genes: emg:BBD33_03945, emg:BBD33_02015, emg:BBD33_02010, emg:BBD33_02060, htu:Htur_3779, riv:Riv7116_5337, cben:EG339_20120, brw:GOP56_10450, bbe:BBR47_56790, rat:M949_0368, plw:D5F53_31075, emg:BBD33_15380, emg:BBD33_03450, ffa:FFWV33_19080, ppm:PPSC2_23860, emg:BBD33_08250, emg:BBD33_14605, fjo:Fjoh_4313, emg:BBD33_16450, emg:BBD33_14370, emg:BBD33_01665, emg:BBD33_08735, emg:BBD33_07485, emg:BBD33_10655, bgm:CAL15_20670, emg:BBD33_04900